Clusters of the STRING functional association network
Organism: Oryza barthii
Each line gives the genes, then the name.

A0A0D3EIM6, A0A0D3FF26, A0A0D3FYR6, A0A0D3G7V0, A0A0D3GX40 -> Mixed, incl. Uncharacterized protein At1g76660-like, and Protein BRANCHLESS TRICHOME-like
A0A0D3EQW6, A0A0D3EWM7, A0A0D3F099, A0A0D3F8J1, A0A0D3FGR6, A0A0D3HG10 -> Mixed, incl. Uncharacterized protein At1g76660-like, and DRM complex
A0A0D3EVN6, A0A0D3EWM6, A0A0D3FD38, A0A0D3GMD3, A0A0D3H287, A0A0D3H2H9 -> Mixed, incl. CYC/TB1, R domain, and DNA-binding domain
A0A0D3EQE6, A0A0D3FAV2, A0A0D3FBY0, A0A0D3FR73, A0A0D3G873, A0A0D3HE73 -> Mixed, incl. Phloem protein 2, and Late embryogenesis abundant protein
A0A0D3FAD4, A0A0D3FCN7, A0A0D3FRH6, A0A0D3FRQ7, A0A0D3HRN8 -> Mixed, incl. Protein BREVIS RADIX-like, and Protein NDR1-like
A0A0D3EXF3, A0A0D3FG63, A0A0D3FGK4, A0A0D3FZS0, A0A0D3G9F1, A0A0D3GRZ1, A0A0D3HN75 -> Mixed, incl. BTB/POZ domain-containing adapter for CUL3-mediated RhoA degradation protein 1/2/3, and Protein BREVIS RADIX-like
A0A0D3ELU5, A0A0D3F583, A0A0D3F5K1, A0A0D3FAC3, A0A0D3FAC5, A0A0D3FEM7, A0A0D3FEV9, A0A0D3FGH3, A0A0D3FGT6, A0A0D3FHZ4, A0A0D3FN08, A0A0D3FNM1, A0A0D3FPB2, A0A0D3FRJ0, A0A0D3FZ37, A0A0D3G1J5, A0A0D3G1N0, A0A0D3G872, A0A0D3GI93, A0A0D3GLI1, A0A0D3GVQ6, A0A0D3H0D4, A0A0D3H799, A0A0D3HEU7 -> Mostly uncharacterized, incl. Domain in the N-terminus of transcription elongation factor S-II (and elsewhere), and Protein N-terminus binding
A0A0D3F5K1, A0A0D3FAC3, A0A0D3FGH3, A0A0D3FHZ4, A0A0D3FN08, A0A0D3FNM1, A0A0D3FPB2, A0A0D3FRJ0, A0A0D3FZ37, A0A0D3G1J5, A0A0D3G1N0, A0A0D3G872, A0A0D3GLI1, A0A0D3H0D4, A0A0D3HEU7 -> Mixed, incl. Protein N-terminus binding, and Mediator-associated protein 2, plant
A0A0D3FAC3, A0A0D3FGH3, A0A0D3FHZ4, A0A0D3FZ37, A0A0D3G1J5, A0A0D3H0D4 -> Mixed, incl. Mediator-associated protein 2, plant, and Domain in the N-terminus of transcription elongation factor S-II (and elsewhere)
A0A0D3F5K1, A0A0D3FN08, A0A0D3FPB2, A0A0D3FRJ0, A0A0D3G872, A0A0D3GLI1 -> Mixed, incl. Protein N-terminus binding, and NAD+ ADP-ribosyltransferase activity
A0A0D3ELU5, A0A0D3F583, A0A0D3FAC5, A0A0D3FEM7, A0A0D3FEV9, A0A0D3FGT6, A0A0D3GI93 -> Mixed, incl. Domain in the N-terminus of transcription elongation factor S-II (and elsewhere), and Protein SOSEKI, magnoliopsida
A0A0D3ESN7, A0A0D3ETP2, A0A0D3EVN8, A0A0D3EVQ4, A0A0D3EW11, A0A0D3EXC2, A0A0D3F240, A0A0D3F5H3, A0A0D3F8L4, A0A0D3FA70, A0A0D3FAP1, A0A0D3FDX6, A0A0D3FIF6, A0A0D3FPH5, A0A0D3FQH1, A0A0D3FVP4, A0A0D3FWE6, A0A0D3G1A1, A0A0D3G2J0, A0A0D3G7R2, A0A0D3GAQ9, A0A0D3GD03, A0A0D3GIH8, A0A0D3GNK7, A0A0D3GNX5, A0A0D3GPR4, A0A0D3GUU0, A0A0D3HJK9, A0A0D3HTA8 -> Mostly uncharacterized, incl. Protein WVD2-like 5/6, and Transcriptional repressor, ovate
A0A0D3ESN7, A0A0D3ETP2, A0A0D3EVN8, A0A0D3EVQ4, A0A0D3EW11, A0A0D3EXC2, A0A0D3F240, A0A0D3F5H3, A0A0D3F8L4, A0A0D3FA70, A0A0D3FIF6, A0A0D3FPH5, A0A0D3FVP4, A0A0D3FWE6, A0A0D3G1A1, A0A0D3G2J0, A0A0D3GAQ9, A0A0D3GD03, A0A0D3GIH8, A0A0D3GNX5, A0A0D3GPR4, A0A0D3GUU0, A0A0D3HJK9, A0A0D3HTA8 -> Mixed, incl. Protein WVD2-like 5/6, and Transcriptional repressor, ovate
A0A0D3ETP2, A0A0D3EVN8, A0A0D3EVQ4, A0A0D3EW11, A0A0D3EXC2, A0A0D3F240, A0A0D3F5H3, A0A0D3FIF6, A0A0D3FVP4, A0A0D3FWE6, A0A0D3G1A1, A0A0D3G2J0, A0A0D3GAQ9, A0A0D3GD03, A0A0D3GIH8, A0A0D3GNX5, A0A0D3GPR4, A0A0D3HJK9 -> Mixed, incl. Protein WVD2-like 5/6, and Protein BRANCHLESS TRICHOME-like
A0A0D3EVN8, A0A0D3EVQ4, A0A0D3EW11, A0A0D3F240, A0A0D3F5H3, A0A0D3FIF6, A0A0D3G2J0, A0A0D3GNX5, A0A0D3GPR4, A0A0D3HJK9 -> Mixed, incl. Protein BRANCHLESS TRICHOME-like, and Protein of unknown function DUF1635
A0A0D3EVQ4, A0A0D3EW11, A0A0D3F240, A0A0D3F5H3, A0A0D3G2J0 -> Mixed, incl. Protein of unknown function DUF1635, and Protein WVD2-like 5/6
A0A0D3ETP2, A0A0D3EXC2, A0A0D3FVP4, A0A0D3FWE6, A0A0D3G1A1, A0A0D3GD03 -> Transcriptional repressor, ovate, and Domain of unknown function DUF4005
A0A0D3FAP1, A0A0D3FDX6, A0A0D3FQH1, A0A0D3G7R2, A0A0D3GNK7 -> Mixed, incl. Heavy metal-associated isoprenylated plant protein 1/3/5/6, and Epidermal patterning factor proteins
A0A0D3EJB2, A0A0D3EMC5, A0A0D3EQL6, A0A0D3ER76, A0A0D3EUH0, A0A0D3EVE2, A0A0D3EXU3, A0A0D3F106, A0A0D3F3X7, A0A0D3F3Y1, A0A0D3F5N5, A0A0D3F8W0, A0A0D3F928, A0A0D3F9Z5, A0A0D3FCA3, A0A0D3FE43, A0A0D3FE79, A0A0D3FGM5, A0A0D3FI75, A0A0D3FLK0, A0A0D3FNL5, A0A0D3FQ69, A0A0D3FRP5, A0A0D3FZ73, A0A0D3FZJ0, A0A0D3G5W1, A0A0D3G9K0, A0A0D3GEL4, A0A0D3GEL5, A0A0D3GFA2, A0A0D3GPN3, A0A0D3GQF0, A0A0D3GT22, A0A0D3GTC5, A0A0D3GTU8, A0A0D3GV12, A0A0D3GV40, A0A0D3GZ13, A0A0D3H0R5, A0A0D3H2B8, A0A0D3H4J3, A0A0D3H4J5, A0A0D3H6W3, A0A0D3H6Z4, A0A0D3H845, A0A0D3H9Y9, A0A0D3HMA0, A0A0D3HQE9, A0A0D3HRF5 -> Mostly uncharacterized, incl. Pat1-like, and Protein EMSY-LIKE, plant
A0A0D3EJB2, A0A0D3EQL6, A0A0D3ER76, A0A0D3EVE2, A0A0D3EXU3, A0A0D3F106, A0A0D3F8W0, A0A0D3F928, A0A0D3F9Z5, A0A0D3FCA3, A0A0D3FGM5, A0A0D3FLK0, A0A0D3FNL5, A0A0D3FQ69, A0A0D3FRP5, A0A0D3FZ73, A0A0D3FZJ0, A0A0D3G5W1, A0A0D3G9K0, A0A0D3GEL4, A0A0D3GEL5, A0A0D3GFA2, A0A0D3GPN3, A0A0D3GQF0, A0A0D3GT22, A0A0D3GTC5, A0A0D3GTU8, A0A0D3GV12, A0A0D3H2B8, A0A0D3H6W3, A0A0D3H6Z4, A0A0D3H845, A0A0D3H9Y9, A0A0D3HMA0, A0A0D3HQE9, A0A0D3HRF5 -> Mostly uncharacterized, incl. Growth-regulating factor, and AT-hook motif nuclear-localized protein
A0A0D3EJB2, A0A0D3EQL6, A0A0D3EXU3, A0A0D3F8W0, A0A0D3FCA3, A0A0D3FLK0, A0A0D3FNL5, A0A0D3FQ69, A0A0D3FRP5, A0A0D3FZ73, A0A0D3FZJ0, A0A0D3G5W1, A0A0D3GEL5, A0A0D3GPN3, A0A0D3GQF0, A0A0D3GT22, A0A0D3GTC5, A0A0D3GTU8, A0A0D3GV12, A0A0D3H2B8, A0A0D3H6Z4, A0A0D3HRF5 -> Mixed, incl. Growth-regulating factor, and AT-hook motif nuclear-localized protein
A0A0D3EJB2, A0A0D3FCA3, A0A0D3FQ69, A0A0D3FZ73, A0A0D3FZJ0, A0A0D3GPN3, A0A0D3GT22, A0A0D3GTC5, A0A0D3GTU8, A0A0D3H2B8, A0A0D3H6Z4 -> Mixed, incl. AT-hook motif nuclear-localized protein, and BAH domain
A0A0D3FZ73, A0A0D3FZJ0, A0A0D3GTC5, A0A0D3H2B8, A0A0D3H6Z4 -> Mixed, incl. BAH domain, and QLQ
A0A0D3EQL6, A0A0D3EXU3, A0A0D3F8W0, A0A0D3FLK0, A0A0D3FNL5, A0A0D3FRP5, A0A0D3G5W1, A0A0D3GEL5, A0A0D3GQF0, A0A0D3GV12, A0A0D3HRF5 -> Mixed, incl. Mediator of RNA polymerase II transcription subunit 33A/B, and Growth-regulating factor
A0A0D3EQL6, A0A0D3FLK0, A0A0D3FNL5, A0A0D3FRP5, A0A0D3GV12 -> Mixed, incl. Mediator of RNA polymerase II transcription subunit 33A/B, and QLQ is named after the conserved Gln, Leu, Gln motif. QLQ is found at the N-terminus of SWI2/SNF2 protein, which has been shown to be involved in protein-protein interactions. QLQ has been postulated to be involved in mediating protein interactions ...
A0A0D3EVE2, A0A0D3F106, A0A0D3F928, A0A0D3F9Z5, A0A0D3G9K0, A0A0D3GFA2, A0A0D3H6W3, A0A0D3H845, A0A0D3H9Y9, A0A0D3HMA0, A0A0D3HQE9 -> Mixed, incl. Trihelix transcription factor ASIL1/2-like, and Armadillo/beta-catenin-like repeats
A0A0D3EVE2, A0A0D3F928, A0A0D3F9Z5, A0A0D3H6W3, A0A0D3HMA0 -> Mixed, incl. E3 ubiquitin-protein ligase BOI-like, and Alpha-Amylase Inhibitors (AAI), Lipid Transfer (LT) and Seed Storage (SS) Protein
A0A0D3EMC5, A0A0D3EUH0, A0A0D3F3X7, A0A0D3F3Y1, A0A0D3F5N5, A0A0D3FE43, A0A0D3FE79, A0A0D3FI75, A0A0D3GV40, A0A0D3GZ13, A0A0D3H0R5, A0A0D3H4J3, A0A0D3H4J5 -> Mixed, incl. Pat1-like, and Lamin-B receptor of TUDOR domain
A0A0D3EMC5, A0A0D3FE79, A0A0D3FI75, A0A0D3GV40, A0A0D3H0R5, A0A0D3H4J5 -> Mixed, incl. Lamin-B receptor of TUDOR domain, and Zinc finger, Dof-type
A0A0D3EUH0, A0A0D3F3X7, A0A0D3F3Y1, A0A0D3F5N5, A0A0D3GZ13 -> Pat1-like
A0A0D3ERS0, A0A0D3ESN9, A0A0D3FI03, A0A0D3FIT3, A0A0D3G6J6, A0A0D3GIX9, A0A0D3GV25, A0A0D3H208, A0A0D3H2L6, A0A0D3H5L3, A0A0D3HHI2, A0A0D3HP45, A0A0D3HRQ8 -> Mixed, incl. Ricin B-like lectin EULS3-like, and Protein DEHYDRATION-INDUCED 19
A0A0D3FI03, A0A0D3FIT3, A0A0D3GIX9, A0A0D3GV25, A0A0D3H208, A0A0D3HHI2, A0A0D3HRQ8 -> Mixed, incl. Ricin B-like lectin EULS3-like, and Mediator of RNA polymerase II transcription subunit 26a/b-like
A0A0D3ESN9, A0A0D3G6J6, A0A0D3H2L6, A0A0D3H5L3, A0A0D3HP45 -> Mixed, incl. Protein DEHYDRATION-INDUCED 19, and Protein of unknown function DUF1639
A0A0D3EIN2, A0A0D3ERQ9, A0A0D3ERY2, A0A0D3ES93, A0A0D3EUI3, A0A0D3EZ80, A0A0D3F3G5, A0A0D3F9J9, A0A0D3F9X6, A0A0D3FD13, A0A0D3FDQ7, A0A0D3FF70, A0A0D3FIP4, A0A0D3FIP5, A0A0D3FKL4, A0A0D3FL42, A0A0D3FQ33, A0A0D3FU73, A0A0D3FX25, A0A0D3G3R2, A0A0D3G465, A0A0D3G6V7, A0A0D3G7B8, A0A0D3G7S6, A0A0D3GAT2, A0A0D3GDT6, A0A0D3GE45, A0A0D3GE46, A0A0D3GFI2, A0A0D3GGB1, A0A0D3GHB8, A0A0D3GHD0, A0A0D3GHI8, A0A0D3GIS5, A0A0D3GKH3, A0A0D3GMF1, A0A0D3GSM7, A0A0D3GTY1, A0A0D3GXN3, A0A0D3GXS0, A0A0D3GYS1, A0A0D3GYS3, A0A0D3H0N2, A0A0D3H3K8, A0A0D3HBS9, A0A0D3HCN0, A0A0D3HCP8, A0A0D3HDC1, A0A0D3HQ92, A0A0D3HQ93, A0A0D3HQT4 -> Mostly uncharacterized, incl. NAC domain-containing protein SOG1-like, and Transcription factor GRAS
A0A0D3EIN2, A0A0D3ERQ9, A0A0D3ERY2, A0A0D3ES93, A0A0D3EUI3, A0A0D3EZ80, A0A0D3F9J9, A0A0D3F9X6, A0A0D3FD13, A0A0D3FDQ7, A0A0D3FIP4, A0A0D3FKL4, A0A0D3FL42, A0A0D3FQ33, A0A0D3FU73, A0A0D3FX25, A0A0D3G3R2, A0A0D3G465, A0A0D3G6V7, A0A0D3G7S6, A0A0D3GAT2, A0A0D3GDT6, A0A0D3GFI2, A0A0D3GGB1, A0A0D3GHB8, A0A0D3GIS5, A0A0D3GMF1, A0A0D3GXN3, A0A0D3GXS0, A0A0D3GYS1, A0A0D3GYS3, A0A0D3H0N2, A0A0D3H3K8, A0A0D3HBS9, A0A0D3HCP8, A0A0D3HDC1, A0A0D3HQ92 -> Mostly uncharacterized, incl. NAC domain-containing protein SOG1-like, and Negative cofactor 2 complex
A0A0D3EIN2, A0A0D3ERQ9, A0A0D3ERY2, A0A0D3F9X6, A0A0D3FDQ7, A0A0D3FKL4, A0A0D3FQ33, A0A0D3FX25, A0A0D3G3R2, A0A0D3G465, A0A0D3G6V7, A0A0D3G7S6, A0A0D3GAT2, A0A0D3GGB1, A0A0D3GIS5, A0A0D3GMF1, A0A0D3GXS0, A0A0D3H0N2, A0A0D3HDC1 -> Mixed, incl. NAC domain-containing protein SOG1-like, and Negative cofactor 2 complex
A0A0D3EIN2, A0A0D3ERQ9, A0A0D3ERY2, A0A0D3F9X6, A0A0D3FDQ7, A0A0D3FQ33, A0A0D3G3R2, A0A0D3G465, A0A0D3G7S6, A0A0D3GAT2, A0A0D3GIS5, A0A0D3GMF1, A0A0D3GXS0, A0A0D3HDC1 -> Mixed, incl. NAC domain-containing protein SOG1-like, and Negative cofactor 2 complex
A0A0D3G3R2, A0A0D3G7S6, A0A0D3GAT2, A0A0D3GMF1, A0A0D3HDC1 -> Mixed, incl. NAC domain-containing protein SOG1-like, and Circadian regulation of translation
A0A0D3EIN2, A0A0D3ERY2, A0A0D3G465, A0A0D3GIS5, A0A0D3GXS0 -> Mixed, incl. NAC domain-containing protein SOG1-like, and Xyloglucan:xyloglucosyl transferase activity
A0A0D3FKL4, A0A0D3FX25, A0A0D3G6V7, A0A0D3GGB1, A0A0D3H0N2 -> Mixed, incl. Embryonic meristem initiation, and Glycosyltransferase Family 4
